[NiFe] hydrogenase maturation in Shigella boydii CDC 3083-94

Class: Protein modification. Proteins placed by automatic annotation (unreviewed entries).

Member. Genes: hypF (SbBS512_E3165, B2U035)
  C-terminal L-cysteinyl-[HypE protein] + carbamoyl phosphate + ATP + H2O = C-terminal S-carboxamide-L-cysteinyl-[HypE protein] + AMP + phosphate + diphosphate + H(+) [RHEA:55636]
Other members. Genes: hypC2 (SbBS512_E3149, B2TZK1), hybG (SbBS512_E3417, B2U194)
